One subsystem of Path2Models BMID000000141771, a genome-scale metabolic model of Ashbya gossypii (strain ATCC 10895 / CBS 109.51 / FGSC 9923 / NRRL Y-1056): 11 reactions and 10 genes.
The model assigns no subsystems; reactions are grouped by the KEGG pathway of their KEGG reaction, so a group may be only a fragment of its pathway. Arrows are two-way because the pipeline did not curate directions.

1. O3-acetyl-L-serine:hydrogen-sulfide 2-amino-2-carboxyethyltransferase, EC 2.5.1.47, 2.5.1.49, 2.5.1.65, 4.2.99.8
   acetate + L-cysteine zwitterion <-> O-acetyl-L-serine zwitterion + hydrogen sulfide  (intracellular)
   Genes: MET17 [AGOS_ADL031W] or AGOS_AEL161W or MCY1 [AGOS_AGR021C]

2. O4-succinyl-L-homoserine:hydrogen sulfide S-(3-amino-3-carboxypropyl)transferase, EC 2.5.1.-, 2.5.1.48, 4.2.99.9
   O-succinyl-L-homoserinate(1-) + hydrogen sulfide <-> homocysteine zwitterion + succinate(2-)  (intracellular)
   Genes: AGOS_AER164C

3. hydrogen-sulfide:NADP+ oxidoreductase, EC 1.8.1.2, 1.8.2.2
   3 H2O + 3 NADP(+) + hydrogen sulfide <-> 3 H(+) + 3 NADPH + HSO(3)(-)  (intracellular)
   Genes: MET5 [AGOS_ABL077W] or MET10 [AGOS_AGR237C]

4. adenosine 3',5'-bisphosphate,sulfite:oxidized-thioredoxin oxidoreductase (3'-phosphoadenosine-5'-phosphosulfate -forming), EC 1.8.4.8
   H(+) + thioredoxin disulfide + adenosine 3',5'-bisphosphate + HSO(3)(-) <-> thioredoxin + 3'-phosphoadenosine-5'-phosphosulfate  (intracellular)
   Genes: MET16 [AGOS_AEL259W]

5. ATP:adenylylsulfate 3'-phosphotransferase, EC 2.7.1.25
   H(+) + 3'-phosphoadenosine-5'-phosphosulfate + ADP <-> adenosine 5'-phosphosulfate + ATP  (intracellular)
   Genes: MET14 [AGOS_ABR001W] or MET22 [AGOS_AEL088C]

6. ATP:sulfate adenylyltransferase, EC 2.7.7.4
   H(+) + ATP + sulfate <-> diphosphate(3-) + adenosine 5'-phosphosulfate  (intracellular)
   Genes: MET3 [AGOS_AGR322W]

7. 3'-Phospho-5'-adenylyl sulfate 3'-phosphohydrolase, EC 3.1.3.7
   H2O + 3'-phosphoadenosine-5'-phosphosulfate <-> adenosine 5'-phosphosulfate + phosphate  (intracellular)
   Genes: MET22 [AGOS_AEL088C] or MET14 [AGOS_ABR001W]

8. ADP:sulfate adenylyltransferase, EC 2.7.7.5
   H(+) + sulfate + ADP <-> adenosine 5'-phosphosulfate + phosphate  (intracellular)
   Genes: MET3 [AGOS_AGR322W]

9. Adenylylsulfate sulfohydrolase, EC 3.6.2.1
   H2O + adenosine 5'-phosphosulfate <-> 2 H(+) + AMP + sulfate  (intracellular)
   Genes: MET3 [AGOS_AGR322W]

10. Hydrogen-sulfide:ferredoxin oxidoreductase, EC 1.8.7.1
   8 H(+) + 3 reduced ferredoxin + HSO(3)(-) <-> 3 oxidized ferredoxin + 3 H2O + hydrogen sulfide  (intracellular)
   Genes: MET5 [AGOS_ABL077W] or MET10 [AGOS_AGR237C]

11. hydrogen-sulfide:acceptor oxidoreductase, EC 1.8.99.1
   3 H2O + hydrogen sulfide + an oxidized electron acceptor <-> 6 H(+) + AH2 + HSO(3)(-)  (intracellular)
   Genes: MET5 [AGOS_ABL077W] or MET10 [AGOS_AGR237C]

Subsystem: Sulfur metabolism